evm.TU.supercontig_85.115 targets
Carica papaya, PlantRegMap

Method: promoter scan with the factor's binding motif, no further support

Genes with the motif in their promoter (467):
evm.TU.supercontig_97.23, evm.TU.supercontig_194.18, evm.TU.supercontig_8.51, evm.TU.supercontig_9.389, evm.TU.supercontig_19.17, evm.TU.supercontig_142.55, evm.TU.supercontig_5.130, evm.TU.supercontig_179.7, evm.TU.supercontig_101.3, evm.TU.supercontig_20.121, evm.TU.supercontig_37.44, evm.TU.contig_33822, evm.TU.supercontig_193.16, evm.TU.supercontig_165.21, gevm.TU.contig_40499.2, evm.TU.supercontig_36.51, evm.TU.supercontig_233.13, evm.TU.supercontig_10.160, gevm.TU.contig_29774.1, evm.TU.contig_28939, gevm.TU.contig_32337.1, gevm.TU.contig_26058.1, evm.TU.supercontig_112.89, evm.TU.supercontig_5.128, evm.TU.supercontig_177.6,
evm.TU.supercontig_26.40, evm.TU.supercontig_106.86, evm.TU.supercontig_140.5, evm.TU.supercontig_15.115, evm.TU.supercontig_19.192, evm.TU.contig_41296, evm.TU.supercontig_85.129, evm.TU.supercontig_35.43, evm.TU.supercontig_114.50, evm.TU.supercontig_2632.1, evm.TU.supercontig_32.97, evm.TU.supercontig_87.114, evm.TU.supercontig_126.27, evm.TU.supercontig_113.50, evm.TU.supercontig_84.127, evm.TU.supercontig_101.54, evm.TU.supercontig_201.13, evm.TU.supercontig_21.88, evm.TU.supercontig_36.118, evm.TU.supercontig_15.128, evm.TU.supercontig_221.12, evm.TU.supercontig_128.22, evm.TU.supercontig_9.355, evm.TU.supercontig_48.37, evm.TU.supercontig_44.118,
evm.TU.supercontig_17.217, evm.TU.supercontig_34.144, evm.TU.supercontig_157.60, evm.TU.supercontig_165.14, evm.TU.supercontig_14.146, evm.TU.supercontig_9.172, evm.TU.supercontig_131.41, evm.TU.supercontig_32.56, evm.TU.supercontig_63.17, evm.TU.supercontig_124.57, evm.TU.contig_35152, gevm.TU.contig_25049.1, evm.TU.supercontig_1.421, evm.TU.supercontig_55.95, evm.TU.supercontig_198.11, evm.TU.supercontig_202.2, evm.TU.supercontig_6.148, evm.TU.supercontig_61.24, evm.TU.supercontig_129.63, evm.TU.supercontig_13.18, evm.TU.supercontig_0.76, evm.TU.supercontig_180.2, evm.TU.supercontig_96.49, evm.TU.supercontig_16.147, evm.TU.supercontig_52.167,
evm.TU.supercontig_56.45, evm.TU.supercontig_70.76, evm.TU.supercontig_390.7, evm.TU.supercontig_22.80, evm.TU.supercontig_2.266, evm.TU.supercontig_140.17, evm.TU.supercontig_384.2, gevm.TU.contig_25982.2, evm.TU.supercontig_69.1, evm.TU.supercontig_5.336, evm.TU.supercontig_192.9, evm.TU.supercontig_104.15, evm.TU.contig_40239, evm.TU.supercontig_7.4, evm.TU.supercontig_1.301, evm.TU.supercontig_53.12, evm.TU.supercontig_0.22, evm.TU.supercontig_4.45, gevm.TU.contig_28125.4, evm.TU.supercontig_37.13, evm.TU.supercontig_138.38, evm.TU.supercontig_27.33, evm.TU.supercontig_185.9, evm.TU.supercontig_121.19, evm.TU.contig_37026,
evm.TU.supercontig_1510.1, evm.TU.supercontig_8.292, evm.TU.supercontig_164.8, evm.TU.supercontig_94.8, evm.TU.supercontig_27.4, evm.TU.supercontig_19.220, evm.TU.supercontig_175.21, evm.TU.supercontig_146.14, evm.TU.supercontig_9.318, evm.TU.supercontig_85.125, evm.TU.supercontig_12.144, evm.TU.supercontig_11.76, evm.TU.supercontig_81.1, evm.TU.supercontig_11.184, evm.TU.supercontig_3006.2, evm.TU.supercontig_115.56, evm.TU.supercontig_8.225, evm.TU.supercontig_6.430, evm.TU.supercontig_993.1, evm.TU.supercontig_200.22, evm.TU.supercontig_1647.1, evm.TU.supercontig_937.1, evm.TU.supercontig_20.173, evm.TU.supercontig_17.46, evm.TU.supercontig_1.165,
evm.TU.supercontig_2443.1, evm.TU.supercontig_1080.2, evm.TU.supercontig_1237.1, evm.TU.supercontig_28.53, evm.TU.supercontig_36.109, evm.TU.supercontig_30.166, evm.TU.supercontig_42.108, evm.TU.supercontig_130.49, evm.TU.supercontig_84.125, evm.TU.supercontig_41.31, evm.TU.supercontig_48.122, evm.TU.contig_42047, evm.TU.supercontig_66.66, evm.TU.supercontig_85.126, evm.TU.supercontig_2.74, evm.TU.supercontig_468.3, evm.TU.contig_27586, evm.TU.supercontig_147.14, evm.TU.supercontig_2.436, evm.TU.supercontig_47.58, evm.TU.supercontig_34.221, evm.TU.supercontig_159.27, evm.TU.supercontig_6.61, evm.TU.supercontig_265.5, evm.TU.supercontig_33.148,
evm.TU.supercontig_1.125, evm.TU.supercontig_7.38, evm.TU.supercontig_109.32, evm.TU.supercontig_3.335, evm.TU.supercontig_10.27, evm.TU.supercontig_11.147, evm.TU.supercontig_15.53, evm.TU.supercontig_55.149, evm.TU.supercontig_57.62, evm.TU.contig_35527, evm.TU.supercontig_571.3, evm.TU.supercontig_178.33, gevm.TU.contig_34595.1, evm.TU.supercontig_125.1, evm.TU.supercontig_28.63, evm.TU.supercontig_10.156, gevm.TU.contig_25049.5, evm.TU.supercontig_7.5, evm.TU.supercontig_51.41, evm.TU.supercontig_160.5, evm.TU.contig_34548, evm.TU.supercontig_35.27, evm.TU.supercontig_84.126, evm.TU.supercontig_13.266, evm.TU.supercontig_2.103,
evm.TU.supercontig_87.8, evm.TU.supercontig_22.22, evm.TU.supercontig_122.46, evm.TU.supercontig_14.215, evm.TU.supercontig_40.86, evm.TU.supercontig_246.13, evm.TU.supercontig_92.109, evm.TU.contig_42910, evm.TU.supercontig_1481.1, evm.TU.supercontig_29.100, evm.TU.supercontig_9.272, evm.TU.supercontig_8.84, evm.TU.supercontig_159.32, evm.TU.supercontig_11.44, evm.TU.supercontig_153.25, evm.TU.supercontig_11.104, evm.TU.supercontig_733.1, evm.TU.supercontig_103.60, evm.TU.supercontig_30.164, evm.TU.supercontig_20.171, evm.TU.supercontig_205.26, gevm.TU.contig_42550.3, evm.TU.supercontig_51.43, evm.TU.supercontig_98.49, evm.TU.supercontig_36.122,
evm.TU.supercontig_55.71, evm.TU.supercontig_5.307, evm.TU.supercontig_25.34, gevm.TU.contig_47264.2, evm.TU.supercontig_3922.1, evm.TU.supercontig_4.53, evm.TU.supercontig_115.48, evm.TU.supercontig_73.45, evm.TU.supercontig_35.83, evm.TU.contig_35242, evm.TU.supercontig_13.111, evm.TU.supercontig_98.65, evm.TU.supercontig_13.253, evm.TU.supercontig_21.156, evm.TU.contig_31087, evm.TU.supercontig_4129.1, evm.TU.supercontig_62.164, evm.TU.supercontig_2.262, evm.TU.supercontig_33.167, evm.TU.supercontig_76.14, evm.TU.supercontig_17.37, evm.TU.supercontig_88.6, evm.TU.supercontig_1.218, evm.TU.supercontig_85.124, evm.TU.supercontig_70.91,
evm.TU.supercontig_13.17, evm.TU.supercontig_52.17, evm.TU.supercontig_16.68, evm.TU.supercontig_20.170, evm.TU.supercontig_97.20, evm.TU.supercontig_17.108, evm.TU.contig_30379, evm.TU.supercontig_98.55, evm.TU.contig_33279, evm.TU.supercontig_8.31, evm.TU.supercontig_49.85, evm.TU.supercontig_1.44, evm.TU.supercontig_3497.1, evm.TU.supercontig_245.5, evm.TU.supercontig_224.6, evm.TU.supercontig_258.8, evm.TU.contig_44957, evm.TU.supercontig_13.182, evm.TU.supercontig_44.71, gevm.TU.contig_29936.3, evm.TU.supercontig_3.505, evm.TU.supercontig_30.35, evm.TU.supercontig_87.115, evm.TU.supercontig_701.4, evm.TU.supercontig_333.2,
evm.TU.supercontig_67.75, evm.TU.supercontig_16.79, evm.TU.supercontig_106.93, evm.TU.supercontig_12.186, evm.TU.supercontig_92.91, evm.TU.supercontig_4202.1, evm.TU.supercontig_32.129, evm.TU.supercontig_51.130, evm.TU.supercontig_124.25, evm.TU.supercontig_125.50, evm.TU.supercontig_107.87, evm.TU.supercontig_17.95, evm.TU.supercontig_44.27, evm.TU.supercontig_148.30, evm.TU.supercontig_89.30, evm.TU.supercontig_62.111, evm.TU.supercontig_371.2, evm.TU.supercontig_17.171, gevm.TU.contig_28448.4, evm.TU.supercontig_679.1, evm.TU.supercontig_172.12, evm.TU.supercontig_157.46, evm.TU.supercontig_2820.1, evm.TU.supercontig_104.107, evm.TU.supercontig_9.385,
evm.TU.supercontig_148.5, evm.TU.supercontig_107.123, gevm.TU.contig_33169.2, evm.TU.supercontig_131.84, evm.TU.contig_37833, evm.TU.supercontig_341.3, evm.TU.contig_29521, evm.TU.supercontig_50.128, evm.TU.supercontig_56.24, gevm.TU.contig_30463.4, evm.TU.supercontig_190.30, evm.TU.supercontig_498.3, evm.TU.supercontig_23.22, evm.TU.supercontig_94.71, evm.TU.supercontig_7.47, evm.TU.supercontig_838.1, evm.TU.supercontig_677.3, evm.TU.supercontig_12.21, evm.TU.supercontig_39.108, evm.TU.supercontig_26.114, evm.TU.supercontig_72.7, evm.TU.supercontig_480.3, evm.TU.contig_36695, evm.TU.supercontig_17.124, evm.TU.supercontig_780.1,
evm.TU.supercontig_2293.1, evm.TU.supercontig_203.2, evm.TU.supercontig_227.5, evm.TU.supercontig_327.9, evm.TU.contig_36464, evm.TU.supercontig_29.55, evm.TU.supercontig_88.8, evm.TU.supercontig_120.53, evm.TU.supercontig_13.15, evm.TU.supercontig_2248.1, evm.TU.supercontig_110.32, evm.TU.supercontig_66.15, evm.TU.supercontig_66.78, evm.TU.supercontig_111.2, gevm.TU.contig_42550.2, evm.TU.supercontig_49.132, evm.TU.supercontig_86.67, evm.TU.supercontig_11.47, evm.TU.supercontig_9.298, evm.TU.supercontig_70.121, evm.TU.supercontig_72.64, evm.TU.supercontig_113.32, evm.TU.supercontig_29.121, evm.TU.supercontig_26.146, evm.TU.supercontig_66.16,
evm.TU.supercontig_26.1, evm.TU.supercontig_25.33, evm.TU.supercontig_62.143, evm.TU.supercontig_58.30, evm.TU.supercontig_11.119, evm.TU.supercontig_19.29, gevm.TU.contig_29023.2, evm.TU.supercontig_36.80, evm.TU.supercontig_8.64, evm.TU.supercontig_89.12, evm.TU.supercontig_96.28, evm.TU.supercontig_265.1, evm.TU.supercontig_49.72, evm.TU.supercontig_21.172, evm.TU.supercontig_185.3, evm.TU.supercontig_20.182, evm.TU.supercontig_1.159, evm.TU.supercontig_46.133, evm.TU.supercontig_23.120, evm.TU.supercontig_3.224, evm.TU.supercontig_1.251, evm.TU.supercontig_106.78, evm.TU.supercontig_2.102, evm.TU.supercontig_151.27, evm.TU.supercontig_23.157,
evm.TU.supercontig_61.27, evm.TU.supercontig_48.36, evm.TU.supercontig_2283.2, evm.TU.supercontig_70.120, evm.TU.supercontig_48.215, evm.TU.supercontig_46.101, gevm.TU.contig_33188.2, evm.TU.supercontig_13.218, evm.TU.supercontig_176.32, evm.TU.supercontig_19.245, evm.TU.supercontig_198.33, evm.TU.supercontig_228.8, evm.TU.supercontig_4.111, evm.TU.supercontig_148.18, evm.TU.supercontig_100.12, evm.TU.supercontig_181.2, evm.TU.supercontig_13.149, evm.TU.supercontig_120.20, evm.TU.supercontig_637.1, evm.TU.supercontig_65.150, evm.TU.supercontig_20.139, evm.TU.supercontig_18.65, gevm.TU.contig_32899.2, evm.TU.supercontig_11.122, evm.TU.supercontig_70.6,
evm.TU.supercontig_1077.1, evm.TU.supercontig_77.42, evm.TU.supercontig_18.75, evm.TU.supercontig_133.27, evm.TU.supercontig_111.53, evm.TU.supercontig_5.216, evm.TU.supercontig_397.6, evm.TU.supercontig_509.1, evm.TU.supercontig_42.159, evm.TU.supercontig_15.42, evm.TU.supercontig_67.5, evm.TU.supercontig_12.194, evm.TU.supercontig_10.159, evm.TU.supercontig_19.189, evm.TU.supercontig_895.3, evm.TU.supercontig_91.51, evm.TU.supercontig_331.2, evm.TU.supercontig_1623.1, evm.TU.supercontig_63.42, evm.TU.supercontig_7.189, evm.TU.supercontig_6.268, evm.TU.supercontig_130.41, evm.TU.supercontig_148.27, evm.TU.supercontig_29.67, evm.TU.supercontig_4.76,
evm.TU.supercontig_282.10, evm.TU.supercontig_46.47, evm.TU.supercontig_7.138, evm.TU.supercontig_22.11, evm.TU.supercontig_9.386, evm.TU.supercontig_10.226, evm.TU.supercontig_1047.1, evm.TU.supercontig_72.17, evm.TU.supercontig_95.58, evm.TU.supercontig_62.8, evm.TU.supercontig_171.10, evm.TU.supercontig_150.18, evm.TU.supercontig_132.27, evm.TU.supercontig_2545.1, evm.TU.supercontig_53.16, evm.TU.supercontig_3.413, evm.TU.supercontig_152.36, evm.TU.supercontig_17.130, evm.TU.supercontig_48.46, evm.TU.supercontig_5.217, evm.TU.contig_27490, evm.TU.supercontig_34.19, evm.TU.supercontig_205.25, evm.TU.supercontig_1750.2, evm.TU.supercontig_7.27,
evm.TU.supercontig_51.100, evm.TU.supercontig_96.29, evm.TU.supercontig_32.43, evm.TU.supercontig_91.7, evm.TU.supercontig_910.1, evm.TU.supercontig_7.69, evm.TU.supercontig_30.34, evm.TU.supercontig_29.45, evm.TU.supercontig_127.29, evm.TU.supercontig_131.40, evm.TU.contig_42579, evm.TU.supercontig_123.15, evm.TU.supercontig_170.33, evm.TU.supercontig_29.135, evm.TU.supercontig_178.37, evm.TU.supercontig_16.60, evm.TU.supercontig_246.5, evm.TU.supercontig_27.178, evm.TU.supercontig_3019.2, evm.TU.supercontig_284.7, evm.TU.supercontig_68.26, evm.TU.supercontig_20.24, gevm.TU.contig_31806.2, evm.TU.supercontig_189.7, evm.TU.supercontig_30.10,
evm.TU.supercontig_44.110, evm.TU.supercontig_13.250, evm.TU.supercontig_19.22, evm.TU.supercontig_4610.1, evm.TU.supercontig_12.27, gevm.TU.contig_32899.1, evm.TU.supercontig_205.13, gevm.TU.contig_33457.2, evm.TU.supercontig_73.4, evm.TU.supercontig_31.18, evm.TU.supercontig_51.30, evm.TU.contig_36181, evm.TU.supercontig_248.9, evm.TU.supercontig_76.54, evm.TU.contig_38429, evm.TU.supercontig_177.17, evm.TU.supercontig_41.87
